Organism: Danio rerio

Inferred computationally, by protein orthology, from the curated human pathway; names of forms and residue numbers follow that pathway's proteins.

Steps (the source gives no order):

Reaction 1: GNRHR binds GNRH1,2
Inputs: Homologues of GNRHR [plasma membrane] + gnrh3 [extracellular region]
Outputs: GNRHR:GNRH1,2 [plasma membrane]
Where:
  Homologues of GNRHR = any of gnrhr4(1-328), gnrhr2
  GNRHR:GNRH1,2 = complex of Homologues of GNRHR, gnrh3
Evidence (PubMed): 1333190, 6090951, 9419371

Reaction 2: Follicle-stimulating hormone receptor can bind FSH
Inputs: FSHR [plasma membrane] + Follitropin [extracellular region]
Outputs: FSHR:Follitropin [plasma membrane]
Where:
  Follitropin = complex of Homologues of FSHB, CGA {glycosylated residue at 76, glycosylated residue at 102}
  Homologues of FSHB = any of lhb(19-129), FSHB
  FSHR:Follitropin = complex of FSHR, Follitropin
Evidence (PubMed): 1709010, 12039074

Reaction 3: Luteinizing hormone receptor can bind LH
Inputs: LHCGR [plasma membrane] + glyco-Lutropin [extracellular region]
Outputs: LH receptor:LH [plasma membrane]
Where:
  glyco-Lutropin = complex of LHB {glycosylated residue at 50}, CGA {glycosylated residue at 76, glycosylated residue at 102}
  LH receptor:LH = complex of LHCGR, glyco-Lutropin
Evidence (PubMed): 2244890, 8702611, 1922095

Reaction 4: GNRHR2 binds GNRH1,2
Inputs: gnrhr4(1-292) [plasma membrane] + gnrh3 [extracellular region]
Outputs: GNRHR2:GNRH1,2 [plasma membrane]
Where:
  GNRHR2:GNRH1,2 = complex of gnrhr4(1-292), gnrh3
Evidence (PubMed): 6090951, 9419371, 11707068

Reaction 5: GNRHR binds GNRHR peptide antagonists
Inputs: Homologues of GNRHR [plasma membrane] + GNRHR peptide antagonists [extracellular region]
Outputs: GNRHR:GNRHR peptide antagonists [plasma membrane]
Where:
  GNRHR peptide antagonists = any of SB-075 (1190), FE200486 (5585), R 3827 (1188), ganirelix (3877)
  GNRHR:GNRHR peptide antagonists = complex of Homologues of GNRHR, GNRHR peptide antagonists
Evidence (PubMed): 16985933, 7649152, 25811175, 27126581, 9300077, 21188095, 11679902

Reaction 6: TSHR binds TSH/Thyrostimulin
Inputs: TSHR [plasma membrane] + Thyrostimulin [extracellular region]
Outputs: TSHR:Thyrotropin [plasma membrane]
Enzyme or catalyst: TSHR [plasma membrane], thyroid-stimulating hormone receptor activity
Where:
  Thyrostimulin = complex of GPHA2, GPHB5
  TSHR:Thyrotropin = complex of TSHR, Thyrostimulin
Evidence (PubMed): 8188646, 25303483, 27273257, 26260781, 36187113, 23154162, 2558651, 38194289, 32111150, 32845332, 12045258, 26799472

Reaction 7: GNRHR binds chemical antagonists
Inputs: Homologues of GNRHR [plasma membrane] + GNRHR chemical antagonists [extracellular region]
Outputs: GNRHR:GNRHR chemical antagonists [plasma membrane]
Where:
  GNRHR chemical antagonists = any of elagolix, relugolix, linzagolix
  elagolix = elagolix [Guide to Pharmacology:8362]
  relugolix = relugolix [Guide to Pharmacology:5586]
  linzagolix = Linzagolix [PubChem Compound:16656889]
  GNRHR:GNRHR chemical antagonists = complex of Homologues of GNRHR, GNRHR chemical antagonists
Evidence (PubMed): 19006286, 31434540, 30194661, 32505383, 32469183, 29889764, 21657270, 31461087, 32507315

Reaction 8: GNRHR binds GNRHR peptide agonists
Inputs: Homologues of GNRHR [plasma membrane] + GNRHR peptide agonists [extracellular region]
Outputs: GNRHR:GNRHR peptide agonists [plasma membrane]
Where:
  GNRHR peptide agonists = any of CL 118532 (1177), HOE 766 (3860), TAP-144 (1175), goserelin (3879), histrelin (3884), nafarelin (3902)
  GNRHR:GNRHR peptide agonists = complex of Homologues of GNRHR, GNRHR peptide agonists
Evidence (PubMed): 29946962, 17095587, 11726197, 33745030, 26774084, 23290320, 26398856, 33301485, 31309882

Members (21): 1175, 1177, 1188, 1190, 3860, 3877, 3879, 3884, 3902, 5585, cga, fshb, fshr, gnrh3, gnrhr2, gnrhr4, gpha2, gphb5, lhb, lhcgr, tshr

These steps make up the pathway: Hormone ligand-binding receptors
Reactome R-DRE-375281

Part of: Class A/1 (Rhodopsin-like receptors)

Evidence (PubMed): 11750726, 11861490, 11917095, 11943741